Organism: Lonicera japonica
Source: MapMan bin assignment (PLAZA 5.0)

Genes assigned to this bin (2):
- Lj2C549T2
- Lj2A947T46

MapMan bin: RNA biosynthesis > RNA polymerase II-dependent transcription > RNA polymerase-II phosphorylation/dephosphorylation > CTDK-I protein kinase complex > catalytic component CDKC-1/CTK1
Identifier: 15.3.2.1.1
Parent bin: RNA biosynthesis > RNA polymerase II-dependent transcription > RNA polymerase-II phosphorylation/dephosphorylation > CTDK-I protein kinase complex
